Mycoplasmopsis bovis NADC67

Carbohydrate-active enzymes of this genome, by CAZy family (locus or protein name [GenBank protein]).
Taxonomy ID: 28903
Lineage: cellular organisms; Bacteria; Bacillati; Mycoplasmatota; Mycoplasmoidales; Metamycoplasmataceae; Mycoplasmopsis
GlycosylTransferases (GT) in 2 proteins

GT2
  CH323_00320 [AXJ76296.1]
  CH323_03080 [AXJ76748.1]